Na+-translocating Fd:NADH oxidoreductase in Faecalibacillus intestinalis 14EGH31

Genome GCF_015097455.1 (Erysipelotrichia); 6 of 6 orthologous groups present.

- RnfA, Na+-translocating ferredoxin:NAD+ oxidoreductase RNF, RnfA subunit (COG4657; EC 7.2.1.2): Fi14EGH31_RS04825 (WP_107029833.1, 190 aa)
- RnfB, Na+-translocating ferredoxin:NAD+ oxidoreductase RNF, RnfB subunit (COG2878; EC 7.2.1.2): Fi14EGH31_RS04830 (WP_022002171.1, 258 aa)
- RnfC, Na+-translocating ferredoxin:NAD+ oxidoreductase  RNF, RnfC subunit (COG4656; EC 7.2.1.2): Fi14EGH31_RS04805 (WP_200765191.1, 435 aa)
- RnfD, Na+-translocating ferredoxin:NAD+ oxidoreductase  RNF, RnfD subunit (COG4658; EC 7.2.1.2): Fi14EGH31_RS04810 (WP_117788204.1, 305 aa)
- RnfE, Na+-translocating ferredoxin:NAD+ oxidoreductase  RNF, RnfE subunit (COG4660; EC 7.2.1.2): Fi14EGH31_RS04820 (WP_117788208.1, 232 aa)
- RnfG, Na+-translocating ferredoxin:NAD+ oxidoreductase RNF, RnfG subunit (COG4659; EC 7.2.1.2): Fi14EGH31_RS04815 (WP_117788206.1, 200 aa)
